Organism: Candida viswanathii. Proteins placed by automatic annotation (unreviewed entries).

Member: enoyl-CoA hydratase 2 (EC 4.2.1.119); (3R)-hydroxyacyl-CoA dehydrogenase (EC 1.1.1.n12). Genes: FOX2 (Cantr_00549, A0A367YJG1)
  a (3R)-3-hydroxyacyl-CoA = a (2E)-enoyl-CoA + H2O [RHEA:26526]
  a (3R)-3-hydroxyacyl-CoA + NAD(+) = a 3-oxoacyl-CoA + NADH + H(+) [RHEA:32711]

Pathway: fatty acid beta-oxidation (lipid metabolism) in Candida viswanathii.
